Organism: Oryza minuta

Inferred computationally, by protein orthology, from the curated rice pathway; names of forms and residue numbers follow that pathway's proteins.

Steps (the source gives no order; links and order are inferred where one step's product is used by another):

Reaction 1: DWARF3 (D3) [nucleoplasm]->D53/D3 complex [nucleoplasm]
Reaction: MiLcomp132711_c0_seq1 + Homologues of DWARF53 (D53) → D53/D3 complex
Location: nucleoplasm
Where:
  Homologues of DWARF53 (D53) = any of MiLcomp143751_c0_seq1, MiLcomp140097_c0_seq1
  D53/D3 complex = complex of MiLcomp132711_c0_seq1, Homologues of DWARF53 (D53)
Follows, from another pathway: Expression of DWARF3
Next: step 2, step 4

Reaction 2: Formation of D53 repressor complex
Reaction: D53/D3 complex + Homologues of TPL/TPR2 → D3/D53/TPR:TPL complex
Location: nucleoplasm
Where:
  Homologues of TPL/TPR2 = any of MiLcomp141057_c0_seq1, MiLcomp143430_c0_seq2, MiLcomp143430_c0_seq1, MiLcomp143430_c0_seq3
  D3/D53/TPR:TPL complex = complex of Homologues of TPL/TPR2, D53/D3 complex

Reaction 3: Strigolactone (SL) binds to its receptor D14
Reaction: MiLcomp142950_c0_seq2 + strigolactone → Strigolactone D14 complex
Location: nucleoplasm
Where:
  Strigolactone D14 complex = complex of strigolactone, MiLcomp142950_c0_seq2
Next: step 4

Reaction 4: Ubiquitination of D53 in response to SL availability.
Reaction: Ubiquitination complex + E2 + D53/D3 complex + Strigolactone D14 complex → D53/Ubiquitination complex
Location: nucleoplasm
Where:
  E2 = any of Homologues of E2, Homologues of E2 like
  Homologues of E2 = any of MiLcomp128131_c0_seq2, MiLcomp128131_c0_seq1, MiLcomp127465_c0_seq1, MiLcomp125466_c0_seq1
  Homologues of E2 like = any of MiLcomp140266_c0_seq1, MiLcomp120745_c0_seq1, MiLcomp113457_c0_seq1, MiLcomp138028_c0_seq2, MiLcomp127031_c0_seq1, MiLcomp127031_c0_seq2, MiLcomp138028_c0_seq1
  D53/Ubiquitination complex = complex of MiLcomp132711_c0_seq1, Homologues of DWARF53 (D53), Ubiquitination complex, E2
Next: step 5

Reaction 5: proteosome mediated degradation of D53
Reaction: D53/Ubiquitination complex → proteosome mediated degraded D53
Location: nucleoplasm

Reaction 6: Transcription of IPA1
Outputs: Homologues of IPA1 (SPL14)
Location: nucleoplasm
Inhibited by: Homologues of DWARF53 (D53)
Where:
  Homologues of IPA1 (SPL14) = any of MiLcomp12275_c0_seq2, MiLcomp12275_c0_seq1

Genes (sub-pathways included) (35): MiLcomp101664_c0_seq1, MiLcomp109178_c0_seq1, MiLcomp113457_c0_seq1, MiLcomp113957_c0_seq1, MiLcomp117408_c0_seq1, MiLcomp120745_c0_seq1, MiLcomp12275_c0_seq1, MiLcomp12275_c0_seq2, MiLcomp125466_c0_seq1, MiLcomp127031_c0_seq1, MiLcomp127031_c0_seq2, MiLcomp127465_c0_seq1, MiLcomp128131_c0_seq1, MiLcomp128131_c0_seq2, MiLcomp131333_c0_seq4, MiLcomp131333_c0_seq5, MiLcomp132711_c0_seq1, MiLcomp134925_c0_seq1, MiLcomp134925_c0_seq3, MiLcomp137487_c0_seq1, MiLcomp138028_c0_seq1, MiLcomp138028_c0_seq2, MiLcomp140097_c0_seq1, MiLcomp140266_c0_seq1, MiLcomp141057_c0_seq1, MiLcomp142654_c0_seq2, MiLcomp142950_c0_seq2, MiLcomp143430_c0_seq1, MiLcomp143430_c0_seq2, MiLcomp143430_c0_seq3, MiLcomp143650_c0_seq2, MiLcomp143650_c0_seq8, MiLcomp143751_c0_seq1, MiLcomp3376932_c0_seq1, MiLcomp3729_c0_seq1

These steps make up the pathway: Strigolactone signaling
Plant Reactome R-OMI-5654828; GO: response to strigolactone (GO:1902347)

Parent pathway: Hormone signaling, transport, and metabolism; Shoot gravitropism: development, growth, and architecture of shoot in response to gravity
Child pathways:
- Strigolactone biosynthesis